One subsystem of EMBL GEMs Geodermatophilus amargosae DSM 46136, a genome-scale metabolic model of Geodermatophilus amargosae DSM 46136: 4 reactions and 1 gene.
The model file names no subsystems; reactions are grouped by the subsystem or pathway that their identifiers have in BiGG, VMH, KEGG or MetaCyc, so a group may be only a fragment of its pathway.

1. DCPDPS
   Farnesyl diphosphate + 7 Isopentenyl diphosphate => 7 Diphosphate + (E,E,E,E,E,E,E,Z,Z) Decaprenyl diphosphate  (cytosol)

2. UDPDPS2
   Isopentenyl diphosphate + (E,E,E,E,E,E,E,Z,Z) Decaprenyl diphosphate => Diphosphate + Undecaprenyl diphosphate  (cytosol)
   Genes: WP_093580945.1

3. Decaprenyl synthase, EC 2.5.1.91
   Farnesyl diphosphate + 7 Isopentenyl diphosphate => 7 Diphosphate + All trans Decaprenyl diphosphate  (cytosol)

4. Undecaprenyl-diphosphate synthase
   Isopentenyl diphosphate + All trans Decaprenyl diphosphate => Diphosphate + Undecaprenyl diphosphate  (cytosol)
   Genes: WP_093580945.1

Subsystem: Polyprenyl Metabolism